MapMan bin: Redox homeostasis > controlled reactive oxygen generation > xanthine dehydrogenase
Species: Asparagus officinalis
Database: MapMan bin assignment (PLAZA 5.0)
Identifier: 10.1.2
Parent bin: Redox homeostasis > controlled reactive oxygen generation

Genes assigned to this bin (2):
- evm.TU.AsparagusV1_08.1026.V1.1
- evm.TU.AsparagusV1_03.2528.V1.1
